MapMan bin: Photosynthesis > photophosphorylation > chlororespiration > NADH dehydrogenase-like (NDH) complex > electron donor-binding subcomplex E
Species: Helianthus annuus
Database: MapMan bin assignment (PLAZA 5.0)
Identifier: 1.1.8.1.5
Parent bin: Photosynthesis > photophosphorylation > chlororespiration > NADH dehydrogenase-like (NDH) complex
Child terms with annotated genes: Photosynthesis > photophosphorylation > chlororespiration > NADH dehydrogenase-like (NDH) complex > electron donor-binding subcomplex E > component NdhS (1); Photosynthesis > photophosphorylation > chlororespiration > NADH dehydrogenase-like (NDH) complex > electron donor-binding subcomplex E > component NdhT (1); Photosynthesis > photophosphorylation > chlororespiration > NADH dehydrogenase-like (NDH) complex > electron donor-binding subcomplex E > component NdhU (1); Photosynthesis > photophosphorylation > chlororespiration > NADH dehydrogenase-like (NDH) complex > electron donor-binding subcomplex E > component NdhV (1)

Photosynthesis > photophosphorylation > chlororespiration > NADH dehydrogenase-like (NDH) complex > electron donor-binding subcomplex E > component NdhS (1):
HanXRQChr17g0534801

Photosynthesis > photophosphorylation > chlororespiration > NADH dehydrogenase-like (NDH) complex > electron donor-binding subcomplex E > component NdhT (1):
HanXRQChr13g0400541

Photosynthesis > photophosphorylation > chlororespiration > NADH dehydrogenase-like (NDH) complex > electron donor-binding subcomplex E > component NdhU (1):
- HanXRQChr04g0097861

Photosynthesis > photophosphorylation > chlororespiration > NADH dehydrogenase-like (NDH) complex > electron donor-binding subcomplex E > component NdhV (1):
- HanXRQChr08g0230791
